Pathway: Ubiquinone and other terpenoid-quinone biosynthesis - Lysobacter soyae
KEGG pathway lsy00130
Organism: Lysobacter soyae (Prokaryotes > Bacteria > other Gammaproteobacteria > Lysobacter)
Genes are placed on KEGG's reference pathway by orthology. The organism may not use every step.
Only part of this genome's gene assignments is listed here.
Class: Metabolism > Metabolism of cofactors and vitamins

[Ubiquinone biosynthesis, prokaryotes, chorismate (+ polyprenyl-PP) => ubiquinol (module M00117, partly present)]
1) Chorismate <=> 4-Hydroxybenzoate. Reaction R01302.
2) 4-Hydroxybenzoate + all-trans-Polyprenyl diphosphate => 4-Hydroxy-3-polyprenylbenzoate. all-trans-Polyprenyl diphosphate + 4-Hydroxybenzoate <=> 4-Hydroxy-3-polyprenylbenzoate + Diphosphate (R05000, EC 2.5.1.39). Catalysed by 4-hydroxybenzoate polyprenyltransferase: ubiA (H8L67_00590).
3) 4-Hydroxy-3-polyprenylbenzoate => 2-Polyprenylphenol. Reaction R04985.
4) 2-Polyprenylphenol => 2-Polyprenyl-6-hydroxyphenol. Reaction R08768.
5) 2-Polyprenyl-6-hydroxyphenol => 2-Polyprenyl-6-methoxyphenol. 2-Polyprenyl-6-hydroxyphenol + S-Adenosyl-L-methionine <=> 2-Polyprenyl-6-methoxyphenol + S-Adenosyl-L-homocysteine (R08769, EC 2.1.1.222). Catalysed by 2-polyprenyl-6-hydroxyphenyl methylase / 3-demethylubiquinone-9 3-methyltransferase: ubiG (H8L67_06690).
6) 2-Polyprenyl-6-methoxyphenol => 2-Methoxy-6-all-trans-polyprenyl-1,4-benzoquinol. 2-Polyprenyl-6-methoxyphenol + Oxygen <=> 2-Methoxy-6-all-trans-polyprenyl-1,4-benzoquinol + H2O (R12658, EC 1.14.13.-). Catalysed by 2-octaprenyl-6-methoxyphenol hydroxylase: ubiH (H8L67_03075).
7) 2-Methoxy-6-all-trans-polyprenyl-1,4-benzoquinol => 5-Methoxy-2-methyl-3-(all-trans-polyprenyl)benzene-1,4-diol. S-Adenosyl-L-methionine + 2-Methoxy-6-all-trans-polyprenyl-1,4-benzoquinol <=> S-Adenosyl-L-homocysteine + 5-Methoxy-2-methyl-3-(all-trans-polyprenyl)benzene-1,4-diol (R09737, EC 2.1.1.201). Catalysed by demethylmenaquinone methyltransferase / 2-methoxy-6-polyprenyl-1,4-benzoquinol methylase: ubiE (H8L67_02160).
8) 5-Methoxy-2-methyl-3-(all-trans-polyprenyl)benzene-1,4-diol => 3-Demethylubiquinol. 5-Methoxy-2-methyl-3-(all-trans-polyprenyl)benzene-1,4-diol + Reduced acceptor + Oxygen <=> 3-Demethylubiquinol + Acceptor + H2O (R12067, EC 1.14.99.60). Catalysed by 3-demethoxyubiquinol 3-hydroxylase: coq7 (H8L67_09230).
9) 3-Demethylubiquinol => Ubiquinol. S-Adenosyl-L-methionine + 3-Demethylubiquinol <=> S-Adenosyl-L-homocysteine + Ubiquinol (R12657, EC 2.1.1.64). Catalysed by 2-polyprenyl-6-hydroxyphenyl methylase / 3-demethylubiquinone-9 3-methyltransferase: ubiG.

[Further reactions]
- Demethylmenaquinol => Menaquinol. Demethylmenaquinol + S-Adenosyl-L-methionine <=> Menaquinol + S-Adenosyl-L-homocysteine (R09736, EC 2.1.1.163). Catalysed by demethylmenaquinone methyltransferase / 2-methoxy-6-polyprenyl-1,4-benzoquinol methylase: ubiE.
- Phylloquinone => Phylloquinol. Phylloquinone + NADH + H+ <=> Phylloquinol + NAD+ (R03816, EC 1.6.5.2). Catalysed by NAD(P)H dehydrogenase (quinone): wrbA (H8L67_03210).
- Links 2-Polyprenyl-3-methyl-6-methoxy-1,4-benzoquinone and 2-Polyprenyl-3-methyl-5-hydroxy-6-methoxy-1,4-benzoquinone. 2-Polyprenyl-3-methyl-6-methoxy-1,4-benzoquinone + Reduced acceptor + Oxygen <=> 2-Polyprenyl-3-methyl-5-hydroxy-6-methoxy-1,4-benzoquinone + Acceptor + H2O (R08775, EC 1.14.13.-). Catalysed by 3-demethoxyubiquinol 3-hydroxylase: coq7.
- Menaquinone => Menaquinol. Menaquinone + H+ + NADH <=> Menaquinol + NAD+ (R02964, EC 1.6.5.2). Catalysed by NAD(P)H dehydrogenase (quinone): wrbA.
- 3-(4-Hydroxyphenyl)pyruvate => Homogentisate. 3-(4-Hydroxyphenyl)pyruvate + Oxygen <=> Homogentisate + CO2 (R02521, EC 1.13.11.27). Catalysed by 4-hydroxyphenylpyruvate dioxygenase: hppD (H8L67_09300).
- 2-Polyprenyl-6-methoxyphenol + Oxygen <=> 2-Polyprenyl-6-methoxy-1,4-benzoquinone + H2O (R08773, EC 1.14.13.-). Catalysed by 2-octaprenyl-6-methoxyphenol hydroxylase: ubiH.
- 2-Polyprenyl-6-methoxy-1,4-benzoquinone + S-Adenosyl-L-methionine <=> 2-Polyprenyl-3-methyl-6-methoxy-1,4-benzoquinone + S-Adenosyl-L-homocysteine (R08774). Catalysed by demethylmenaquinone methyltransferase / 2-methoxy-6-polyprenyl-1,4-benzoquinol methylase: ubiE.
